# Carbapenem biosynthesis - Intestinibacter bartlettii
KEGG pathway ibr00332
Organism: Intestinibacter bartlettii (Prokaryotes > Bacteria > Clostridia > Intestinibacter)
Derived from the reference map by orthology, which does not show that the pathway is active here.
Only part of this genome's gene assignments is listed here.
Class: Metabolism > Biosynthesis of other secondary metabolites

## Reactions
* L-Glutamate => L-Glutamyl 5-phosphate. ATP + L-Glutamate <=> ADP + L-Glutamyl 5-phosphate (R00239, EC 2.7.2.11). Catalysed by glutamate 5-kinase: proB (NQ514_10020).
* L-Glutamyl 5-phosphate => L-Glutamate 5-semialdehyde. L-Glutamate 5-semialdehyde + Orthophosphate + NADP+ <=> L-Glutamyl 5-phosphate + NADPH + H+ (R03313, EC 1.2.1.41). Catalysed by glutamate-5-semialdehyde dehydrogenase: NQ514_10015.
